One subsystem of EMBL GEMs Cycloclasticus pugetii PS 1, a genome-scale metabolic model of Cycloclasticus pugetii PS 1: 29 reactions and 33 genes.
The model file names no subsystems; reactions are grouped by the subsystem or pathway that their identifiers have in BiGG, VMH, KEGG or MetaCyc, so a group may be only a fragment of its pathway.

1. 4 aminobenzoate extracellular to cytosol
   4-Aminobenzoate [extracellular space] <=> 4-Aminobenzoate [cytosol]

2. L asparagine reversible transport via proton symport
   L-Asparagine [extracellular space] + H+ [extracellular space] <=> L-Asparagine [cytosol] + H+ [cytosol]

3. L aspartate reversible transport via proton symport
   L-Aspartate [extracellular space] + H+ [extracellular space] <=> L-Aspartate [cytosol] + H+ [cytosol]
   Genes: WP_016389460.1

4. Calcium efflux  via ABC system, EC 3.6.3, 3.6.3.8
   ATP [cytosol] + Calcium [cytosol] + H2O [cytosol] => ADP [cytosol] + H+ [cytosol] + Phosphate [cytosol] + Calcium [extracellular space]
   Genes: WP_020161998.1

5. Cadminum transport out via antiport
   Cadmium [cytosol] + H+ [extracellular space] + Potassium [extracellular space] => H+ [cytosol] + Potassium [cytosol] + Cadmium [extracellular space]
   Genes: WP_020162270.1

6. Citrate transport in via Ni complex
   Citrate [extracellular space] + H+ [extracellular space] + Nickel [extracellular space] => Citrate [cytosol] + H+ [cytosol] + Nickel [cytosol]

7. Cytosine transport in via proton symport
   Cytosine [extracellular space] + H+ [extracellular space] => Cytosine [cytosol] + H+ [cytosol]

8. Copper export via ATPase, EC 3.6.3.4
   ATP [cytosol] + Cu2+ [cytosol] + H2O [cytosol] => ADP [cytosol] + H+ [cytosol] + Phosphate [cytosol] + Cu2+ [extracellular space]
   Genes: WP_015006077.1

9. Iron (II) transport via ABC system
   ATP [cytosol] + H2O [cytosol] + Fe2+ [extracellular space] => ADP [cytosol] + Fe2+ [cytosol] + H+ [cytosol] + Phosphate [cytosol]
   Genes: WP_020162066.1

10. Folate transport via proton simport
   H+ [extracellular space] + Folate [extracellular space] <=> H+ [cytosol] + Folate [cytosol]

11. Formate transport in via proton symport
   Formate [extracellular space] + H+ [extracellular space] => Formate [cytosol] + H+ [cytosol]
   Genes: WP_015005616.1

12. Glucose-6-phosphate transport via phosphate antiport
   2 Phosphate [cytosol] + D-Glucose 6-phosphate [extracellular space] => D-Glucose 6-phosphate [cytosol] + 2 Phosphate [extracellular space]

13. L glutamate transport via proton symport  reversible
   L-Glutamate [extracellular space] + H+ [extracellular space] <=> L-Glutamate [cytosol] + H+ [cytosol]
   Genes: WP_016389460.1 or WP_020162244.1

14. Na+/glutamate symport
   L-Glutamate [extracellular space] + Sodium [extracellular space] => L-Glutamate [cytosol] + Sodium [cytosol]
   Genes: WP_020162244.1

15. Hexadecanoate transport via proton symport
   H+ [periplasm] + Hexadecanoate (n-C16:0) [periplasm] => H+ [cytosol] + Hexadecanoate (n-C16:0) [cytosol]
   Genes: WP_020162790.1

16. Magnesium transport in/out via permease (no H+)
   Magnesium [extracellular space] => Magnesium [cytosol]
   Genes: WP_016389722.1 or WP_020162500.1

17. NADH: quinone oxidoreductas, NQR-type
   4 H+ [cytosol] + Sodium [cytosol] + NADH [cytosol] + Ubiquinone-8 [cytosol] => NAD+ [cytosol] + Ubiquinol-8 [cytosol] + 3 H+ [periplasm] + Sodium [periplasm]
   Genes: WP_015005336.1 and WP_015005337.1 and WP_015005338.1 and WP_015005339.1 and WP_015005340.1 and WP_020161858.1

18. Ammonia ireversible transport (periplasm)
   H+ [periplasm] + Ammonium [periplasm] => H+ [cytosol] + Ammonium [cytosol]
   Genes: WP_015006816.1 or WP_020162237.1

19. Nitrate transport in via nitrite antiport
   Nitrite [cytosol] + Nitrate [extracellular space] => Nitrate [cytosol] + Nitrite [extracellular space]
   Genes: WP_020162007.1

20. Octadecanoate transport via proton symport
   H+ [periplasm] + Octadecanoate (n-C18:0) [periplasm] => H+ [cytosol] + Octadecanoate (n-C18:0) [cytosol]
   Genes: WP_015005099.1

21. Octadecenoate transport via proton symport
   H+ [periplasm] + Octadecenoate (n-C18:1) [periplasm] => H+ [cytosol] + Octadecenoate (n-C18:1) [cytosol]
   Genes: WP_015005099.1

22. Phosphate transport via ABC system, EC 3.6.3.27
   ATP [cytosol] + H2O [cytosol] + Phosphate [extracellular space] => ADP [cytosol] + H+ [cytosol] + 2 Phosphate [cytosol]
   Genes: WP_015005122.1 or (WP_015005119.1 and WP_015005121.1 and WP_015005122.1 and WP_016390995.1)

23. Inorganic diphosphatase (sodium translocation)
   H2O [cytosol] + Sodium [cytosol] + Diphosphate [cytosol] => H+ [cytosol] + 2 Phosphate [cytosol] + Sodium [extracellular space]
   Genes: WP_020162596.1

24. Ferredoxin:NAD oxidoreductase ( 2 protons traslocation)
   3 H+ [cytosol] + NAD+ [cytosol] + Ferredoxin (reduced form 4:2) [cytosol] => NADH [cytosol] + 2 H+ [extracellular space] + Ferredoxin (oxidized form 4:2) [cytosol]
   Genes: WP_015004963.1 and WP_015004966.1 and WP_015004967.1 and WP_016390360.1 and WP_020161671.1 and WP_020161672.1

25. Sulfate transport in via proton symport
   H+ [extracellular space] + Sulfate [extracellular space] => H+ [cytosol] + Sulfate [cytosol]
   Genes: WP_015006942.1 or WP_020162640.1

26. Spermidine transport via ABC system, EC 3.6.3.31
   ATP [cytosol] + H2O [cytosol] + Spermidine [extracellular space] => ADP [cytosol] + H+ [cytosol] + Phosphate [cytosol] + Spermidine [cytosol]

27. Sulfur diffusion
   Sulfur [extracellular space] <=> Sulfur [cytosol]
   Genes: none (spontaneous)

28. Thymine transport inout via proton symport
   H+ [extracellular space] + Thymine [extracellular space] <=> H+ [cytosol] + Thymine [cytosol]

29. Zinc transport out via antiport
   Zinc [cytosol] + H+ [extracellular space] + Potassium [extracellular space] => H+ [cytosol] + Potassium [cytosol] + Zinc [extracellular space]
   Genes: WP_020162270.1

Genes: WP_016389460.1, WP_020161998.1, WP_020162270.1, WP_015006077.1, WP_020162066.1, WP_015005616.1, WP_020162244.1, WP_020162790.1, WP_016389722.1, WP_020162500.1, WP_015005336.1, WP_015005337.1, WP_015005338.1, WP_015005339.1, WP_015005340.1, WP_020161858.1, WP_015006816.1, WP_020162237.1, WP_020162007.1, WP_015005099.1, WP_015005122.1, WP_015005119.1, WP_015005121.1, WP_016390995.1, WP_020162596.1, WP_015004963.1, WP_015004966.1, WP_015004967.1, WP_016390360.1, WP_020161671.1, WP_020161672.1, WP_015006942.1, WP_020162640.1

Subsystem: Transport